Purine metabolism - Candidate division WWE3 bacterium RAAC2_WWE3_1
KEGG pathway wwe00230
Organism: Candidate division WWE3 bacterium RAAC2_WWE3_1 (Prokaryotes > Bacteria > Bacteria incertae sedis > Bacteria candidate phyla)
Derived from the reference map by orthology, which does not show that the pathway is active here.
Class: Metabolism > Nucleotide metabolism

Deoxyribonucleotide biosynthesis, ADP/GDP/CDP/UDP => dATP/dGTP/dCTP/dUTP (module M00053, partly present):
(1) ADP => dADP. dADP + Thioredoxin disulfide + H2O <=> Thioredoxin + ADP (R02017, EC 1.17.4.1). Catalysed by ribonucleoside-diphosphate reductase alpha chain: P147_WWE3C01G0166.
(2) dADP <=> dATP. ATP + dADP <=> ADP + dATP (R01137, EC 2.7.4.6). Catalysed by nucleoside-diphosphate kinase: P147_WWE3C01G0592.
(3) New starting compound: GDP => dGDP. dGDP + Thioredoxin disulfide + H2O <=> GDP + Thioredoxin (R02019, EC 1.17.4.1). Catalysed by ribonucleoside-diphosphate reductase alpha chain: P147_WWE3C01G0166.
(4) dGDP <=> dGTP. ATP + dGDP <=> ADP + dGTP (R01857, EC 2.7.4.6). Catalysed by nucleoside-diphosphate kinase: P147_WWE3C01G0592.
(5) New starting compound: CDP => dCDP. dCDP + Thioredoxin disulfide + H2O <=> Thioredoxin + CDP (R02024, EC 1.17.4.1). Catalysed by ribonucleoside-diphosphate reductase alpha chain: P147_WWE3C01G0166.
(6) dCDP => dCTP. ATP + dCDP <=> ADP + dCTP (R02326, EC 2.7.4.6). Catalysed by nucleoside-diphosphate kinase: P147_WWE3C01G0592.
(7) New starting compound: UDP => dUDP. dUDP + Thioredoxin disulfide + H2O <=> Thioredoxin + UDP (R02018, EC 1.17.4.1). Catalysed by ribonucleoside-diphosphate reductase alpha chain: P147_WWE3C01G0166.
(8) dUDP => dUTP. ATP + dUDP <=> ADP + dUTP (R02331, EC 2.7.4.6). Catalysed by nucleoside-diphosphate kinase: P147_WWE3C01G0592.

Adenine ribonucleotide biosynthesis, IMP => ADP,ATP (module M00049, partly present):
(1) IMP => N6-(1,2-Dicarboxyethyl)-AMP. Reaction R01135. No gene is listed for this step.
(2) N6-(1,2-Dicarboxyethyl)-AMP => AMP. Reaction R01083. No gene is listed for this step.
(3) AMP <=> ADP. ATP + AMP <=> 2 ADP (R00127, EC 2.7.4.3). Catalysed by adenylate kinase: P147_WWE3C01G0080, P147_WWE3C01G0591.
(4) ADP <=> ATP. ATP + NDP <=> ADP + Nucleoside triphosphate (R00331, EC 2.7.4.6). Catalysed by nucleoside-diphosphate kinase: P147_WWE3C01G0592.

Guanine ribonucleotide biosynthesis, IMP => GDP,GTP (module M00050, partly present):
(1) IMP => Xanthosine 5'-phosphate. IMP + NAD+ + H2O <=> Xanthosine 5'-phosphate + NADH + H+ (R01130, EC 1.1.1.205). Catalysed by IMP dehydrogenase: P147_WWE3C01G0483.
(2) Xanthosine 5'-phosphate => GMP. Reaction R01230 or R01231. No gene is listed for this step.
(3) GMP <=> GDP. Reaction R00332. No gene is listed for this step.
(4) GDP <=> GTP. ATP + GDP <=> ADP + GTP (R00330, EC 2.7.4.6). Catalysed by nucleoside-diphosphate kinase: P147_WWE3C01G0592.

Further reactions:
dAMP <=> dADP. ATP + dAMP <=> ADP + dADP (R01547, EC 2.7.4.3). Catalysed by adenylate kinase: P147_WWE3C01G0080, P147_WWE3C01G0591.
ADP => P1,P4-Bis(5'-adenosyl)tetraphosphate. ADP + ATP <=> Orthophosphate + P1,P4-Bis(5'-adenosyl)tetraphosphate (R00126, EC 2.7.7.53). Catalysed by ATP adenylyltransferase: P147_WWE3C01G0429.
dZDP => dZTP. dZDP + ATP <=> dZTP + ADP (R12853, EC 2.7.4.6). Catalysed by nucleoside-diphosphate kinase: P147_WWE3C01G0592.
IDP <=> ITP. ATP + IDP <=> ADP + ITP (R00722, EC 2.7.4.6). Catalysed by nucleoside-diphosphate kinase: P147_WWE3C01G0592.
alpha-D-Ribose 1-phosphate <=> D-Ribose 5-phosphate (R01057, EC 5.4.2.2). Catalysed by phosphomannomutase / phosphoglucomutase: P147_WWE3C01G0144.
dIDP <=> dITP. ATP + dIDP <=> ADP + dITP (R03530, EC 2.7.4.6). Catalysed by nucleoside-diphosphate kinase: P147_WWE3C01G0592.
2',3'-Cyclic AMP => 3'-AMP. 2',3'-Cyclic AMP + H2O <=> 3'-AMP (R03537, EC 3.1.4.16). Catalysed by 2',3'-cyclic-nucleotide 2'-phosphodiesterase: P147_WWE3C01G0017.
2',3'-Cyclic GMP => Guanosine 3'-phosphate. 2',3'-Cyclic GMP + H2O <=> Guanosine 3'-phosphate (R05135, EC 3.1.4.16). Catalysed by 2',3'-cyclic-nucleotide 2'-phosphodiesterase: P147_WWE3C01G0017.
Adenylyl sulfate => P1,P4-Bis(5'-adenosyl)tetraphosphate. Adenylyl sulfate + ATP <=> Sulfate + P1,P4-Bis(5'-adenosyl)tetraphosphate (R01618, EC 2.7.7.53). Catalysed by ATP adenylyltransferase: P147_WWE3C01G0429.
